Longevity regulating pathway - multiple species - Xiphophorus couchianus (Monterrey platyfish)
KEGG pathway xco04213
Organism: Xiphophorus couchianus (Monterrey platyfish) (Eukaryotes > Animals > Fishes > other Teleostei)
Derived from the reference map by orthology, which does not show that the pathway is active here.
Class: Organismal Systems > Aging

Interactions and regulation (reference wiring, genes placed by orthology):
  Key: -> activation, -| inhibition, => induced expression, =| repressed expression, --- binding, -+- dissociation, ..> indirect effect, -/- lost interaction, ... state change.
  insb/ins -> insra/insrb
  insra/insrb -> irs2b group (irs2b, irs4b, 114153803 [IRS1], 114157029 [IRS1], 114140419 [IRS2], 114141249 [IRS2])
  irs2b group -> pik3cd group (pik3cd, pik3ca, pik3cb, pik3r2, pik3r1, 114146763 [PIK3CA_B_D], 114157035 [PIK3CA_B_D], 114141391 [PIK3R1_2_3], 114144576 [PIK3R1_2_3], 114145908 [PIK3R1_2_3], 114150685 [PIK3R1_2_3])
  pik3cd group -> Phosphatidylinositol-3,4,5-trisphosphate
  Phosphatidylinositol-3,4,5-trisphosphate -> akt1 group (akt1, akt3a, akt3b, akt2)
  akt1 group -> adcy2a group (adcy2a, adcy2b, adcy3a, adcy3b, adcy5, adcy7, adcy8, adcy9a, adcy9b, 114146909 [ADCY1], 114151481 [ADCY1], 114140049 [ADCY6], 114160600 [ADCY6], 114140665 [ADCY8], 114158148 [ADCY8])
  akt1 group -| foxo1a group (foxo1a, foxo3a, foxo3b, 114153516 [FOXO1], 114156418 [FOXO3]) (phosphorylation)
  akt1 group -> mtor/rptor/akt1s1 (phosphorylation)
  akt1 group -> prkaa1 group (prkaa1, prkaa2, prkab2, prkab1a, prkab1b, prkag1, prkag3a, prkag3b, 114136781 [PRKAG], 114146518 [PRKAG]) (indirect effect)
  adcy2a group -> 3',5'-Cyclic AMP
  3',5'-Cyclic AMP -> prkaca group (prkaca, prkacbb, prkacba, prkacaa)
  prkaca group -| foxo1a group (phosphorylation)
  foxo1a group => sod2; cat; atg5
  prkaa1 group -| mtor/rptor/akt1s1
  mtor/rptor/akt1s1 -> rps6kb1a group (rps6kb1a, rps6kb1b, 114144564 [RPS6KB], 114144881 [RPS6KB]) (phosphorylation)
  igf3/igf1 -> igf1ra/114143064 [IGF1R]
  igf1ra/114143064 [IGF1R] -> hras/kras/114160036 [KRAS]
  hras/kras/114160036 [KRAS] -> pik3cd group
  insb group (insb, ins, igf3, igf1) -> igf1ra/114143064 [IGF1R]
  igf1ra/114143064 [IGF1R] -> 114153803 [IRS1]/114157029 [IRS1]; pik3cd group
  114153803 [IRS1]/114157029 [IRS1] -> pik3cd group
  akt1 group -| foxo3a/foxo3b/114156418 [FOXO3] (phosphorylation)
  akt1 group -> mtor/rptor (phosphorylation)
  foxo3a/foxo3b/114156418 [FOXO3] => sod2/sod1; hsc70 group (hsc70, hspa1b, hspa8, hspa8b, hspb6, cryabb, 114159417 [HSPA1_6_8], 114159562 [HSPA1_6_8])
  mtor/rptor -> rps6kb1a group (phosphorylation)
  mtor/rptor -| eif4ebp2
  eif4ebp2 => sod2/sod1; hsc70 group
  sirt1 -> foxo1a group
  prkaa1 group -| mtor/rptor
  hdac1/hdac2/114134136 [HDAC1_2] -| sirt1 (indirect effect)
  insra/insrb -> 114153803 [IRS1]/114157029 [IRS1]; pik3ca group (pik3cd, pik3ca, pik3cb, 114146763 [PIK3CA_B_D], 114157035 [PIK3CA_B_D])
  114153803 [IRS1]/114157029 [IRS1] -> pik3ca group
  pik3ca group -> Phosphatidylinositol-3,4,5-trisphosphate
  rps6kb1a group -| foxa2
  foxa2 => sod2; cat
  foxo3a/foxo3b/114156418 [FOXO3] => sod2; cat
  sirt1 -> foxo3a/foxo3b/114156418 [FOXO3]

Genes:
  pik3cd (114144651): phosphatidylinositol 4,5-bisphosphate 3-kinase catalytic subunit delta isoform isoform X1 [K00922; EC 2.7.1.153]
  114146763: phosphatidylinositol 4,5-bisphosphate 3-kinase catalytic subunit alpha isoform [K00922; EC 2.7.1.153]
  pik3ca (114150541): phosphatidylinositol 4,5-bisphosphate 3-kinase catalytic subunit alpha isoform-like [K00922; EC 2.7.1.153]
  114157035: phosphatidylinositol 4,5-bisphosphate 3-kinase catalytic subunit alpha isoform-like [K00922; EC 2.7.1.153]
  pik3cb (114161826): phosphatidylinositol 4,5-bisphosphate 3-kinase catalytic subunit beta isoform [K00922; EC 2.7.1.153]
  114141391: phosphatidylinositol 3-kinase regulatory subunit gamma-like isoform X1 [K02649]
  114144576: phosphatidylinositol 3-kinase regulatory subunit alpha-like isoform X1 [K02649]
  114145908: phosphatidylinositol 3-kinase regulatory subunit gamma-like isoform X1 [K02649]
  pik3r2 (114146103): phosphatidylinositol 3-kinase regulatory subunit gamma-like isoform X1 [K02649]
  pik3r1 (114149262): phosphatidylinositol 3-kinase regulatory subunit alpha isoform X1 [K02649]
  114150685: phosphatidylinositol 3-kinase regulatory subunit gamma-like isoform X1 [K02649]
  hras (114135737): GTPase HRas [K02833]
  hsc70 (114141833): heat shock cognate 71 kDa protein-like [K03283]
  hspa1b (114146044): heat shock 70 kDa protein-like [K03283]
  hspa8 (114152980): heat shock cognate 70 kDa protein [K03283]
  114159417: heat shock 70 kDa protein 1-like [K03283]
  114159562: heat shock 70 kDa protein 1 [K03283]
  hspa8b (114161475): heat shock cognate 71 kDa protein-like [K03283]
  clpb (114133223): caseinolytic peptidase B protein homolog [K03695]
  cat (114161247): catalase [K03781; EC 1.11.1.6]
  prkaca (114144649): cAMP-dependent protein kinase catalytic subunit alpha isoform X1 [K04345; EC 2.7.11.11]
  prkacbb (114146401): cAMP-dependent protein kinase catalytic subunit beta-like isoform X1 [K04345; EC 2.7.11.11]
  prkacba (114150831): cAMP-dependent protein kinase catalytic subunit beta isoform X1 [K04345; EC 2.7.11.11]
  prkacaa (114159753): cAMP-dependent protein kinase catalytic subunit alpha isoform X1 [K04345; EC 2.7.11.11]
  akt1 (114134115): RAC-alpha serine/threonine-protein kinase [K04456; EC 2.7.11.1]
  akt3a (114137948): RAC-gamma serine/threonine-protein kinase [K04456; EC 2.7.11.1]
  akt3b (114144319): RAC-gamma serine/threonine-protein kinase-like [K04456; EC 2.7.11.1]
  akt2 (114161603): RAC-beta serine/threonine-protein kinase [K04456; EC 2.7.11.1]
  insb (114139621): insulin-like [K04526]
  ins (114153755): insulin isoform X1 [K04526]
  insra (114146472): insulin receptor [K04527; EC 2.7.10.1]
  insrb (114150578): insulin receptor-like [K04527; EC 2.7.10.1]
  sod2 (114159008): superoxide dismutase [Mn], mitochondrial [K04564; EC 1.15.1.1]
  sod1 (114153360): superoxide dismutase [Cu-Zn] [K04565; EC 1.15.1.1]
  114144564: ribosomal protein S6 kinase beta-2-like [K04688; EC 2.7.11.1]
  114144881: ribosomal protein S6 kinase beta-2-like [K04688; EC 2.7.11.1]
  rps6kb1a (114153064): ribosomal protein S6 kinase beta-1-like [K04688; EC 2.7.11.1]
  rps6kb1b (114161868): ribosomal protein S6 kinase beta-1-like [K04688; EC 2.7.11.1]
  114143064: insulin-like growth factor 1 receptor [K05087; EC 2.7.10.1]
  igf1ra (114157257): insulin-like growth factor 1 receptor [K05087; EC 2.7.10.1]
  igf3 (114142519): insulin-like growth factor I isoform X1 [K05459]
  igf1 (114160998): insulin-like growth factor I isoform X1 [K05459]
  114134136: probable histone deacetylase 1-B [K06067; EC 3.5.1.98]
  hdac1 (114155738): probable histone deacetylase 1-B [K06067; EC 3.5.1.98]
  hdac2 (114159004): histone deacetylase 2 [K06067; EC 3.5.1.98]
  114140419: insulin receptor substrate 2-like isoform X1 [K07187]
  114141249: insulin receptor substrate 2-B-like [K07187]
  irs2b (114147878): insulin receptor substrate 2-like isoform X1 [K07187]
  irs4b (114157700): insulin receptor substrate 2-B-like [K07187]
  prkaa1 (114149149): 5'-AMP-activated protein kinase catalytic subunit alpha-1 [K07198; EC 2.7.11.31]
  prkaa2 (114150901): 5'-AMP-activated protein kinase catalytic subunit alpha-2 isoform X1 [K07198; EC 2.7.11.31]
  prkab2 (114146413): 5'-AMP-activated protein kinase subunit beta-2-like [K07199]
  prkab1a (114149978): 5'-AMP-activated protein kinase subunit beta-1 [K07199]
  prkab1b (114155009): 5'-AMP-activated protein kinase subunit beta-1-like [K07199]
  prkag1 (114135195): 5'-AMP-activated protein kinase subunit gamma-1 [K07200]
  114136781: 5'-AMP-activated protein kinase subunit gamma-2-like [K07200]
  prkag3a (114137891): 5'-AMP-activated protein kinase subunit gamma-1-like isoform X1 [K07200]
  114146518: 5'-AMP-activated protein kinase subunit gamma-1-like isoform X1 [K07200]
  prkag3b (114148431): 5'-AMP-activated protein kinase subunit gamma-1-like isoform X1 [K07200]
  114153516: forkhead box protein O1-A-like [K07201]
  foxo1a (114161639): forkhead box protein O1 [K07201]
  mtor (114146827): serine/threonine-protein kinase mTOR isoform X1 [K07203; EC 2.7.11.1]
  rptor (114144230): regulatory-associated protein of mTOR isoform X1 [K07204]
  kras (114156567): GTPase KRas isoform X1 [K07827]
  114160036: GTPase HRas-like [K07827]
  foxa2 (114133782): hepatocyte nuclear factor 3-beta [K08035]
  114146909: adenylate cyclase type 1-like isoform X1 [K08041; EC 4.6.1.1]
  114151481: adenylate cyclase type 1-like [K08041; EC 4.6.1.1]
  adcy2a (114141804): adenylate cyclase type 2-like isoform X1 [K08042; EC 4.6.1.1]
  adcy2b (114156097): adenylate cyclase type 2 isoform X1 [K08042; EC 4.6.1.1]
  adcy3a (114152719): adenylate cyclase type 3 isoform X1 [K08043; EC 4.6.1.1]
  adcy3b (114158405): adenylate cyclase type 3-like [K08043; EC 4.6.1.1]
  adcy5 (114147875): adenylate cyclase type 5 isoform X1 [K08045; EC 4.6.1.1]
  114140049: adenylate cyclase type 6-like isoform X1 [K08046; EC 4.6.1.1]
  114160600: adenylate cyclase type 6-like [K08046; EC 4.6.1.1]
  adcy7 (114142861): adenylate cyclase type 7 isoform X1 [K08047; EC 4.6.1.1]
  114140665: adenylate cyclase type 8-like [K08048; EC 4.6.1.1]
  adcy8 (114146247): adenylate cyclase type 8 isoform X1 [K08048; EC 4.6.1.1]
  114158148: adenylate cyclase type 8-like isoform X1 [K08048; EC 4.6.1.1]
  adcy9a (114144541): adenylate cyclase type 9-like [K08049; EC 4.6.1.1]
  adcy9b (114160082): adenylate cyclase type 9 isoform X1 [K08049; EC 4.6.1.1]
  atg5 (114141625): autophagy protein 5 [K08339]
  foxo3a (114134723): forkhead box protein O3-like [K09408]
  114156418: forkhead box protein O6-like [K09408]
  foxo3b (114158350): forkhead box protein O3 [K09408]
  hspb6 (114141923): heat shock protein beta-6 [K09542]
  cryabb (114153574): alpha-crystallin [K09542]
  sirt1 (114138276): NAD-dependent protein deacetylase sirtuin-1 [K11411; EC 2.3.1.286]
  114153803: insulin receptor substrate 1 [K16172]
  114157029: insulin receptor substrate 1-B-like [K16172]
  akt1s1 (114159983): proline-rich AKT1 substrate 1 [K16184]
  eif4ebp2 (114137959): eukaryotic translation initiation factor 4E-binding protein 2 [K18644]
